Cytoskeleton organisation > microtubular network > alpha-beta-Tubulin heterodimer > component alpha-Tubulin
Beta vulgaris subsp. vulgaris, MapMan bin assignment (MapMan store resource 534)

Identifier: 20.1.1.1
Parent bin: Cytoskeleton organisation > microtubular network > alpha-beta-Tubulin heterodimer

Genes assigned to this bin (4):
- bv3_068460_krzm
- bv4_070970_rcky
- bv5_125100_aycw
- bv6_137220_tjat
